Lipopolysaccharide biosynthesis in Propionispora vibrioides

Class: Bacterial outer membrane biogenesis. Proteins placed by automatic annotation (unreviewed entries).

Member: 3-deoxy-8-phosphooctulonate synthase (EC 2.5.1.55). Genes: kdsA (SAMN04490178_104191, A0A1H8S495)
  D-arabinose 5-phosphate + phosphoenolpyruvate + H2O = 3-deoxy-alpha-D-manno-2-octulosonate-8-phosphate + phosphate [RHEA:14053]
